One subsystem of EMBL GEMs Flammeovirga pacifica WPAGA1, a genome-scale metabolic model of Flammeovirga pacifica WPAGA1: 12 reactions and 19 genes.
The model file names no subsystems; reactions are grouped by the subsystem or pathway that their identifiers have in BiGG, VMH, KEGG or MetaCyc, so a group may be only a fragment of its pathway.

- Cys-Gly + H2O -> L-Cysteine + Glycine in the cytosol. Alanyl aminopeptidase (cys-gly) (EC 3.4.13.18), encoded by WP_044221494.1 or WP_044221923.1 or WP_044227784.1 or WP_084812323.1.
- O-Acetyl-L-serine + Reduced thioredoxin + Thiosulfate <-> Acetate + L-Cysteine + H+ + Sulfite + Oxidized thioredoxin in the cytosol. Cysteine synthase  Thiosulfate (EC 2.5.1.47, 2.5.1.49, 4.2.99.8), encoded by WP_044227302.1.
- L-Cysteine + H2O -> Hydrogen sulfide + Ammonium + Pyruvate in the cytosol. Cysteine Desulfhydrase (EC 4.4.1.8), encoded by WP_044223473.1.
- O-Acetyl-L-serine + Hydrogen sulfide -> Acetate + L-Cysteine + H+ in the cytosol. Cysteine synthase (EC 2.5.1.65), encoded by WP_044218211.1 or WP_044222428.1 or WP_044227302.1.
- L-Cysteine -> L-Alanine + Sulfur in the cytosol. Cysteine desulfurase, encoded by WP_044227784.1.
- O-Acetyl-L-serine + Hydrogen sulfide -> Acetate + L-Cysteine in the cytosol. Cysteine synthase (EC 2.5.1.47, 2.5.1.65), encoded by WP_044227302.1.
- ATP + GTP + H2O + Sulfate -> Adenosine 5'-phosphosulfate + GDP + Phosphate + Diphosphate in the cytosol. Sulfate adenyltransferase (EC 2.7.7.4), encoded by WP_044228338.1 or (WP_044218809.1 and WP_044222978.1).
- Adenosine 5'-phosphosulfate + ATP -> ADP + H+ + 3'-Phosphoadenylyl sulfate in the cytosol. Adenylyl-sulfate kinase (EC 2.7.1.25), encoded by WP_044218807.1 or WP_044226005.1 or (WP_044218809.1 and WP_044222978.1).
- 3'-Phosphoadenylyl sulfate + Reduced thioredoxin -> 2 H+ + Adenosine 3',5'-bisphosphate + Sulfite + Oxidized thioredoxin in the cytosol. Phosphoadenylyl-sulfate reductase (thioredoxin) (EC 1.8.4.8), encoded by WP_044222201.1 or WP_044223384.1.
- H2O + Adenosine 3',5'-bisphosphate -> AMP + Phosphate in the cytosol. 3',5'-bisphosphate nucleotidase (EC 3.1.3.7), encoded by WP_044222438.1 or WP_044224419.1.
- Acetyl-CoA + L-Serine <-> O-Acetyl-L-serine + CoA in the cytosol. Serine O-acetyltransferase (EC 2.3.1.30), encoded by WP_044219567.1 or WP_044225098.1.
- O-Acetyl-L-serine + Thiosulfate -> Acetate + S-Sulfo-L-cysteine in the cytosol. O-acetyl-L-serine sulfhydrylase (EC 2.5.1.47), encoded by WP_044222428.1 or WP_044227302.1.

Genes: WP_044218807.1, WP_044226005.1, WP_044218809.1, WP_044222978.1, WP_044227302.1, WP_044221494.1, WP_044221923.1, WP_044227784.1, WP_084812323.1, WP_044222438.1, WP_044224419.1, WP_044223473.1, WP_044218211.1, WP_044222428.1, WP_044222201.1, WP_044223384.1, WP_044228338.1, WP_044219567.1, WP_044225098.1

Subsystem: Cysteine Metabolism